RNA processing > pre-mRNA splicing > U2-type-intron-specific major spliceosome > U2 small nuclear ribonucleoprotein particle (snRNP) > splicing factor 3B complex > component SF3B3
Zea mays, MapMan bin assignment (PLAZA 5.0)

Identifier: 16.2.1.2.4.3
Parent bin: RNA processing > pre-mRNA splicing > U2-type-intron-specific major spliceosome > U2 small nuclear ribonucleoprotein particle (snRNP) > splicing factor 3B complex

Genes assigned to this bin (4):
LOC100272422, Zm00001eb163410, Zm00001eb163420, Zm00001eb163430
